Type IV secretion system in Octadecabacter arcticus 238

Genome GCF_000155735.2 (Alphaproteobacteria); 6 of 18 orthologous groups present.

- VirB2, Type IV secretion/DNA transfer system pilin VirB2/TrbC (COG3838): OA238_RS05145 (WP_015494354.1, 96 aa)
- VirB3, Type IV secretion system core protein VirB3 (COG3702): OA238_RS05140 (WP_015494353.1, 92 aa)
- VirB6, Type IV secretion/DNA transfer system core protein VirB6, VirB6//TrbL family (COG3704): OA238_RS16010 (WP_015495976.1, 332 aa)
- VirB9, Type IV secretion/DNA transfer system protein VirB9/TraO/TrbG/CagX (COG3504): OA238_RS15995 (WP_015495973.1, 233 aa)
- VirB10, Type IV secretion/DNA transfer system protein VirB10/TraF (COG2948): OA238_RS16000 (WP_015495974.1, 440 aa)
- VirD4, Type IV secretion/DNA transfer system ATPase VirD4/TraG/TraD (COG3505): OA238_RS16125 (WP_015495990.1, 634 aa), OA238_RS27515 (WP_015497705.1, 222 aa)
Not found in this genome: VirB1 (COG6031), VirB4 (COG3451), VirB5 (COG6032), VirB7 (COG6033), VirB8 (COG3736), VirB11 (COG0630), VirD2 (COG3843), VirJ (COG3946), TraF (COG4959), TrbD (COG5268), TrbF (COG3701), TrbL (COG3846)
